Beta-alanine biosynthesis in Cucurbita moschata

Class: Amino-acid biosynthesis. Proteins placed by automatic annotation (unreviewed entries).

Other members. Genes: LOC111431318 (A0A6J1E7E7), LOC111457127 (A0A6J1GUT8)
